XMP biosynthesis via de novo pathway in Candidatus [Bacteroides] periocalifornicus

Class: Purine metabolism. Proteins placed by automatic annotation (unreviewed entries).

Sub-pathway: XMP from IMP
Step 1 of 1: IMP dehydrogenase (EC 1.1.1.205). Genes: guaB (AL399_01675, A0A0Q4AZ80)
  IMP + NAD(+) + H2O = XMP + NADH + H(+) [RHEA:11708]
